Arginine biosynthesis in Enterocloster bolteae ATCC BAA-613

Genome GCF_002234575.2 (Clostridia); 11 of 12 orthologous groups present.

- ArgA, N-acetylglutamate synthase (COG1246; EC 2.3.1.1): CGC65_RS05755 (WP_002567875.1, 152 aa), CGC65_RS05775 (WP_002567873.1, 144 aa), CGC65_RS08550 (WP_002565874.1, 328 aa), CGC65_RS18015 (WP_002564775.1, 206 aa)
- ArgJ, Glutamate N-acetyltransferase (ornithine transacetylase) (COG1364; EC 2.3.1.1;EC 2.3.1.35): CGC65_RS21910 (WP_002568456.1, 414 aa)
- ArgB, N-acetylglutamate kinase (COG0548; EC 2.7.2.8): CGC65_RS21905 (WP_002568455.1, 296 aa)
- ArgC, N-acetyl-gamma-glutamylphosphate reductase (COG0002; EC 1.2.1.38): CGC65_RS21920 (WP_002568458.1, 346 aa)
- ArgD, Acetylornithine aminotransferase (COG4992; EC 2.6.1.11;EC 2.6.1.17): CGC65_RS21900 (WP_002568454.1, 411 aa)
- ArgE, Acetylornithine deacetylase (COG0624; EC 3.5.1.16): CGC65_RS01720 (WP_002566344.1, 452 aa), CGC65_RS05375 (WP_002567951.1, 412 aa), CGC65_RS11595 (WP_002567036.1, 376 aa), CGC65_RS11970 (WP_002567110.1, 467 aa), CGC65_RS15150 (WP_002567703.1, 405 aa), CGC65_RS17035 (WP_002564585.1, 411 aa), CGC65_RS17045 (WP_002564587.1, 413 aa), CGC65_RS18460 (WP_002564865.1, 383 aa), CGC65_RS18480 (WP_002564869.1, 432 aa), CGC65_RS19585 (WP_002565085.1, 396 aa), CGC65_RS20605 (WP_002569609.1, 438 aa), CGC65_RS22075 (WP_002568490.1, 466 aa), CGC65_RS27955 (WP_002566875.1, 440 aa), CGC65_RS28610 (WP_002568951.1, 325 aa), CGC65_RS28655 (WP_002568961.1, 417 aa)
- CarA, Carbamoylphosphate synthase small subunit (COG0505; EC 6.3.5.5): CGC65_RS06940 (WP_002565325.1, 357 aa)
- CarB, Carbamoylphosphate synthase large subunit (COG0458; EC 6.3.5.5): CGC65_RS03505 (WP_002568314.1, 321 aa), CGC65_RS06945 (WP_002565324.1, 1072 aa)
- ArgF, Ornithine carbamoyltransferase (COG0078; EC 2.1.3.3): CGC65_RS18090 (WP_002564790.1, 330 aa), CGC65_RS20610 (WP_002569610.1, 397 aa)
- ArgG, Argininosuccinate synthase (COG0137; EC 6.3.4.5): CGC65_RS21925 (WP_002568459.1, 410 aa)
- ArgH, Argininosuccinate lyase (COG0165; EC 4.3.2.1): CGC65_RS18760 (WP_002564924.1, 509 aa), CGC65_RS21975 (WP_002568469.1, 463 aa), CGC65_RS22570 (WP_002568589.1, 580 aa)
Not found in this genome: ArgD (COG0160)
